A KEGG organism pathway
Organism: Chlamydia trachomatis A2497 (Prokaryotes > Bacteria > Chlamydiota > Chlamydia)
The steps and any description are KEGG's general ones. This genome's genes are matched to them by orthology.

Genes
CTO_0559: SecY [K03076]
CTO_0343: SecE [K03073]
CTO_0970: Hypothetical protein [K03075]
CTO_0490: SecD [K12257]
CTO_0807: YajC [K03210]
CTO_0273: 60 kDa inner membrane protein YIDC [K03217]
CTO_0762: SecA [K03070; EC 7.4.2.8]
CTO_0027: signal recognition particle, subunit Ffh/Srp54 [K03106; EC 3.6.5.4]
CTO_0894: FtsY [K03110]
CTO_0022: Signal peptidase I [K03100; EC 3.4.21.89]
CTO_0443: Lipoprotein signal peptidase [K03101; EC 3.4.23.36]

The pathway described above: Protein export - Chlamydia trachomatis A2497
KEGG pathway cra03060
Class: Genetic Information Processing > Folding, sorting and degradation
